# Gnpat
Organism: Rattus norvegicus (translated from human by orthology)
Identifier: Q9ES71
Protein name: Dihydroxyacetone phosphate acyltransferase

Regulation collected from pathway and interaction resources:
1. A0A0G2JSI8 regulates transcription of Gnpat [HTRIdb; PMID 20610535]
2. Foxp3 regulates transcription of Gnpat [HTRIdb; PMID 20554955]
3. Trim28 (Transcription intermediary factor 1-beta) regulates transcription of Gnpat [PAZAR; PMID 17542650]
4. Binding partners, no direction known: Rab35 [HPRD, SPIKE; PMID 16169070]